Dimethylallyl diphosphate biosynthesis in Theobroma umbraticum

Class: Isoprenoid biosynthesis. Proteins placed by automatic annotation (unreviewed entries).

Sub-pathway: dimethylallyl diphosphate from isopentenyl diphosphate
Step 1 of 1: isopentenyl-diphosphate Delta-isomerase (EC 5.3.3.2). Genes: LOC110415495 (A0A6J1A6S3)
  isopentenyl diphosphate = dimethylallyl diphosphate [RHEA:23284]
